# Cysteine and methionine metabolism - Nocardioides mesophilus
KEGG pathway nmes00270
Organism: Nocardioides mesophilus (Prokaryotes > Bacteria > Actinomycetota > Nocardioides)
Derived from the reference map by orthology, which does not show that the pathway is active here.
Class: Metabolism > Amino acid metabolism

Cysteine and methionine are sulfur-containing amino acids. Cysteine is synthesized from serine through different pathways in different organism groups. In bacteria and plants, cysteine is converted from serine (via acetylserine) by transfer of hydrogen sulfide. In animals, methionine-derived homocysteine is used as sulfur source and its condensation product with serine (cystathionine) is converted to cysteine. Cysteine is metabolized to pyruvate in multiple routes. Methionine is an essential amino acid, which animals cannot synthesize. In bacteria and plants, methionine is synthesized from aspartate. S-Adenosylmethionine (SAM), synthesized from methionine and ATP, is a methyl group donor in many important transfer reactions including DNA methylation for regulation of gene expression. SAM may also be used to regenerate methionine in the methionine salvage pathway.

## Methionine degradation (module M00035, complete in this genome)
1) L-Methionine => S-Adenosyl-L-methionine. Orthophosphate + Diphosphate + S-Adenosyl-L-methionine <=> ATP + L-Methionine + H2O (R00177, EC 2.5.1.6). Catalysed by S-adenosylmethionine synthetase: H9L09_19225.
2) S-Adenosyl-L-methionine => S-Adenosyl-L-homocysteine. S-Adenosyl-L-methionine + DNA cytosine <=> S-Adenosyl-L-homocysteine + 5-Methylcytosine in DNA (R04858, EC 2.1.1.37). Catalysed by DNA (cytosine-5)-methyltransferase 1: H9L09_03895, H9L09_14755.
3) S-Adenosyl-L-homocysteine => L-Homocysteine. S-Adenosyl-L-homocysteine + H2O <=> Adenosine + L-Homocysteine (R00192, EC 3.13.2.1). Catalysed by adenosylhomocysteinase: H9L09_04100.
4) L-Serine + L-Homocysteine => L-Cystathionine. L-Serine + L-Homocysteine <=> L-Cystathionine + H2O (R01290, EC 4.2.1.22). Catalysed by cystathionine beta-synthase: H9L09_13725.

## Methionine biosynthesis, aspartate => homoserine => methionine (module M00017, partly present)
1) L-Aspartate => 4-Phospho-L-aspartate. ATP + L-Aspartate <=> ADP + 4-Phospho-L-aspartate (R00480, EC 2.7.2.4). Catalysed by aspartate kinase: H9L09_10205.
2) 4-Phospho-L-aspartate => L-Aspartate 4-semialdehyde. L-Aspartate 4-semialdehyde + Orthophosphate + NADP+ <=> 4-Phospho-L-aspartate + NADPH + H+ (R02291, EC 1.2.1.11). Catalysed by aspartate-semialdehyde dehydrogenase: H9L09_10210.
3) L-Aspartate 4-semialdehyde <=> L-Homoserine. L-Homoserine + NAD+ <=> L-Aspartate 4-semialdehyde + NADH + H+ (R01773, EC 1.1.1.3). Catalysed by homoserine dehydrogenase: H9L09_15710. Alternatively: L-Homoserine + NADP+ <=> L-Aspartate 4-semialdehyde + NADPH + H+ (R01775, EC 1.1.1.3). Catalysed by homoserine dehydrogenase: H9L09_15710.
4) L-Homoserine <=> O-Succinyl-L-homoserine. Reaction R01777. No gene is listed for this step.
5) O-Succinyl-L-homoserine => L-Cystathionine. O-Succinyl-L-homoserine + L-Cysteine <=> L-Cystathionine + Succinate (R03260, EC 2.5.1.48). Catalysed by cystathionine gamma-synthase: H9L09_13820, H9L09_16520.
6) From the product of step 3: L-Homoserine => O-Phospho-L-homoserine. ATP + L-Homoserine <=> ADP + O-Phospho-L-homoserine (R01771, EC 2.7.1.39). Catalysed by homoserine kinase: H9L09_15720.
7) O-Phospho-L-homoserine => L-Cystathionine. Reaction R13363. No gene is listed for this step.
8) L-Cystathionine => L-Homocysteine. L-Cystathionine + H2O <=> L-Homocysteine + Ammonia + Pyruvate (R01286, EC 4.4.1.13). Catalysed by cysteine-S-conjugate beta-lyase: H9L09_06430.
9) L-Homocysteine => L-Methionine. 5-Methyltetrahydrofolate + L-Homocysteine <=> Tetrahydrofolate + L-Methionine (R00946, EC 2.1.1.13). Catalysed by 5-methyltetrahydrofolate--homocysteine methyltransferase: metH (H9L09_20395).

## Further reactions
- 5'-Methylthioadenosine => S-Methyl-5-thio-D-ribose 1-phosphate. 5'-Methylthioadenosine + Orthophosphate <=> Adenine + S-Methyl-5-thio-D-ribose 1-phosphate (R01402, EC 2.4.2.28). Catalysed by purine-nucleoside/S-methyl-5'-thioadenosine phosphorylase / adenosine deaminase: pgeF (H9L09_00855).
- O-Acetyl-L-serine + Hydrogen sulfide => L-Cysteine. O-Acetyl-L-serine + Hydrogen sulfide <=> L-Cysteine + Acetate (R00897, EC 2.5.1.47). Catalysed by cysteine synthase: H9L09_11535.
- L-Homocysteine => L-Methionine. S-Methyl-L-methionine + L-Homocysteine <=> 2 L-Methionine (R11063, EC 2.1.1.10). Catalysed by homocysteine S-methyltransferase: mmuM (H9L09_11980).
- O-Acetyl-L-homoserine => L-Homocysteine. O-Acetyl-L-homoserine + Thiosulfate + Thioredoxin + H+ <=> L-Homocysteine + Sulfite + Thioredoxin disulfide + Acetate (R02026). Catalysed by cystathionine gamma-synthase: H9L09_13820, H9L09_16520.
- O-Acetyl-L-homoserine => L-Cystathionine. O-Acetyl-L-homoserine + L-Cysteine <=> L-Cystathionine + Acetate (R03217, EC 2.5.1.48). Catalysed by cystathionine gamma-synthase: H9L09_13820, H9L09_16520.
- O-Succinyl-L-homoserine => 2-Oxobutanoate. O-Succinyl-L-homoserine + H2O <=> 2-Oxobutanoate + Succinate + Ammonia (R00999, EC 2.5.1.48). Catalysed by cystathionine gamma-synthase: H9L09_13820, H9L09_16520.
- 2-Oxobutanoate <=> (S)-2-Aminobutanoate. (S)-2-Aminobutanoate + 2-Oxoglutarate <=> 2-Oxobutanoate + L-Glutamate (R10991, EC 2.6.1.42). Catalysed by branched-chain amino acid aminotransferase: H9L09_16375, H9L09_18850, H9L09_19100.
- O-Succinyl-L-homoserine => L-Homocysteine. O-Succinyl-L-homoserine + Hydrogen sulfide <=> L-Homocysteine + Succinate (R01288, EC 2.5.1.48). Catalysed by cystathionine gamma-synthase: H9L09_13820, H9L09_16520.
- L-Cysteine <=> Pyruvate. L-Cysteine + H2O <=> Hydrogen sulfide + Pyruvate + Ammonia (R00782, EC 4.4.1.13). Catalysed by cysteine-S-conjugate beta-lyase: H9L09_06430.
- 3-Sulfino-L-alanine => 3-Sulfinylpyruvate. 3-Sulfino-L-alanine + 2-Oxoglutarate <=> 3-Sulfinylpyruvate + L-Glutamate (R02619, EC 2.6.1.1). Catalysed by aspartate aminotransferase: H9L09_12070.
- Mercaptopyruvate => Pyruvate. Mercaptopyruvate + Thioredoxin <=> Hydrogen sulfide + Pyruvate + Thioredoxin disulfide (R03105, EC 2.8.1.2). Catalysed by thiosulfate/3-mercaptopyruvate sulfurtransferase: H9L09_00300, H9L09_06580.
- L-Cysteine <=> Mercaptopyruvate. L-Cysteine + 2-Oxoglutarate <=> Mercaptopyruvate + Glutamate (R00896, EC 2.6.1.1). Catalysed by aspartate aminotransferase: H9L09_12070.
- L-Cysteate <=> 3-Sulfopyruvate. L-Cysteate + 2-Oxoglutarate <=> 3-Sulfopyruvate + L-Glutamate (R02433, EC 2.6.1.1). Catalysed by aspartate aminotransferase: H9L09_12070.
- L-Cysteine <=> D-Cysteine (R00903, EC 5.1.1.10). Catalysed by amino-acid racemase: H9L09_14980.
- L-Cystine => Thiocysteine. L-Cystine + H2O <=> Pyruvate + Ammonia + Thiocysteine (R02408, EC 4.4.1.13). Catalysed by cysteine-S-conjugate beta-lyase: H9L09_06430.
- O-Phospho-L-serine <=> 3-Phosphonooxypyruvate. O-Phospho-L-serine + 2-Oxoglutarate <=> 3-Phosphonooxypyruvate + L-Glutamate (R04173, EC 2.6.1.52). Catalysed by phosphoserine aminotransferase: H9L09_04815.
- 3-Phosphonooxypyruvate <=> 3-Phospho-D-glycerate. 3-Phospho-D-glycerate + NAD+ <=> 3-Phosphonooxypyruvate + NADH + H+ (R01513, EC 1.1.1.95). Catalysed by D-3-phosphoglycerate dehydrogenase / 2-oxoglutarate reductase: serA (H9L09_09765), H9L09_16350.
- O-Phospho-L-serine => L-Cysteine. O-Phospho-L-serine + Hydrogen sulfide <=> L-Cysteine + Orthophosphate (R07274, EC 2.5.1.47). Catalysed by cysteine synthase: H9L09_11535.
- (2R)-3-Sulfolactate <=> 3-Sulfopyruvate. (2R)-3-Sulfolactate + NAD+ <=> 3-Sulfopyruvate + NADH + H+ (R07136, EC 1.1.1.37). Catalysed by malate dehydrogenase: H9L09_04770.

## Modules complete in this genome
- Methionine degradation (M00035)
